Organism: Umboniibacter marinipuniceus. Proteins placed by automatic annotation (unreviewed entries).

Sub-pathway: L-serine from 3-phospho-D-glycerate
Step 1 of 3: phosphoglycerate dehydrogenase (EC 1.1.1.95); 2-oxoglutarate reductase (EC 1.1.1.399). Genes: DFR27_1598 (A0A3M0A7G4)
  (2R)-3-phosphoglycerate + NAD(+) = 3-phosphooxypyruvate + NADH + H(+) [RHEA:12641]
  (R)-2-hydroxyglutarate + NAD(+) = 2-oxoglutarate + NADH + H(+) [RHEA:49612]
Step 2 of 3: phosphoserine transaminase (EC 2.6.1.52). Genes: serC (DFR27_0999, A0A3M0AEL3)
  O-phospho-L-serine + 2-oxoglutarate = 3-phosphooxypyruvate + L-glutamate [RHEA:14329]
  4-(phosphooxy)-L-threonine + 2-oxoglutarate = (R)-3-hydroxy-2-oxo-4-phosphooxybutanoate + L-glutamate [RHEA:16573]
Step 3 of 3: phosphoserine phosphatase (EC 3.1.3.3). Genes: DFR27_1535 (A0A3M0AMH2)
  O-phospho-L-serine + H2O = L-serine + phosphate [RHEA:21208]
  O-phospho-D-serine + H2O = D-serine + phosphate [RHEA:24873]

Pathway: L-serine biosynthesis (amino-acid biosynthesis) in Umboniibacter marinipuniceus.
